Nuclear receptors meta-pathway
Organism: Canis familiaris. WikiPathways WP2882.
This pathway was inferred from Homo sapiens pathway WP2882.gpml (WP2882_r126680) with a 86.0% conversion rate.
Classified as: transcription factor mediated signaling pathway; regulatory pathway

In the field of molecular biology, nuclear receptors are a class of proteins found within cells that are responsible for sensing steroid and thyroid hormones and certain other molecules. In response, these receptors work with other proteins to regulate the expression of specific genes, thereby controlling the development, homeostasis, and metabolism of the organism.

Nuclear receptors have the ability to directly bind to DNA and regulate the expression of adjacent genes, hence these receptors are classified as transcription factors. The regulation of gene expression by nuclear receptors generally only happens when a ligand is present. More specifically, ligand binding to a nuclear receptor results in a conformational change in the receptor, which, in turn, activates the receptor, resulting in up- or down-regulation of gene expression.

A unique property of nuclear receptors that differentiates them from other classes of receptors is their ability to directly interact with and control the expression of genomic DNA. As a consequence, nuclear receptors play key roles in both embryonic development and adult homeostasis. Nuclear receptors may be classified according to either mechanism or homology.
[From Wikipedia, the free encyclopedia]

How the pathway is wired (the order is not curated; it follows the arrows of the diagram):
1. CAR/PXR Ligand leads to NR1I2
2. CAR/PXR Ligand leads to NR1I3
3. LXR ligand leads to NR1H3
4. NR1H3 leads to Ligand [nucleus]
5. NR1H3 inhibits [fatty acid transport] [nucleus]
6. AhR Ligand leads to AHR
7. PPAR alpha ligand leads to PPARA
8. PPARA leads to PPRE (PPARA:RXRA:Ligand:Co-activators complex)
9. PPARA inhibits SREBF1 [nucleus]
10. SRC:AIP:AHR:HSP90AA1:PTGES3 complex leads to HSP90AA1
11. SRC:AIP:AHR:HSP90AA1:PTGES3 complex leads to (AIP, SRC, PTGES3)
12. SRC:AIP:AHR:HSP90AA1:PTGES3 complex leads to AHR:Ligand complex
13. DNAJC7:NR1I3:HSP90AA1 complex leads to HSP90AA1
14. DNAJC7:NR1I3:HSP90AA1 complex leads to DNAJC7
15. DNAJC7:NR1I3:HSP90AA1 complex leads to NR1I3:Ligand complex
16. NR1I3:Ligand complex leads to PBREM (RXRA:NR1I3:Ligand complex)
17. CDC37 leads to SRC:CDC37 complex (dashed line)
18. SRC leads to SRC
19. SRC leads to EGFR (dashed line)
20. EGFR leads to [EGFR pathway]
21. [EGFR pathway] leads to TNF [nucleus]
22. TNF [nucleus] inhibits CYP1A1 [nucleus]
23. TNF [nucleus] leads to CYP1B1 [nucleus]
24. AHR leads to ARNT:AHR:Ligand complex
25. ARNT:AHR:Ligand complex leads to XRE (ARNT:AHR:Ligand complex)
26. NR1H3:Ligand complex leads to LXRE (NR1H3:Ligand:RXRA complex)
27. ARNT [nucleus] -- ARNT:AHR:Ligand complex
28. Co-activators [nucleus] binds PPRE (PPARA:RXRA:Ligand:Co-activators complex)
29. AHRR [nucleus] inhibits XRE (ARNT:AHR:Ligand complex)
30. NFE2L2 [nucleus] leads to NFE2L2 [nucleus]
31. NFE2L2 [nucleus] leads to NFE2L2
32. NR1H3 [nucleus] leads to NR1H3 [nucleus]
33. NR1H3 [nucleus] leads to NR1H3
34. ER ligand leads to ESR1
35. ESR1 leads to ESR1:Ligand complex
36. ESR1:Ligand complex leads to 2xESR1:2xLigand complex
37. 2xESR1:2xLigand complex leads to ERE (2xESR1:2xLigand complex)
38. NR1I2 [nucleus] leads to NR1I2
39. NR1I2 leads to HSP90AA1:NR1I2:DNAJC7 complex
40. HSP90AA1:NR1I2:DNAJC7 complex leads to HSP90AA1
41. HSP90AA1:NR1I2:DNAJC7 complex leads to DNAJC7
42. HSP90AA1:NR1I2:DNAJC7 complex leads to NR1I2:Ligand complex
43. NR1I2:Ligand complex leads to XRE (RXRA:NR1I2:Ligand complex)
44. NR1I3 [nucleus] leads to NR1I3
45. NR1I3 leads to NR1I3
46. PPARA [nucleus] leads to PPARA [nucleus]
47. PPARA [nucleus] leads to PPARA
48. RXRA [nucleus] leads to RXRA [nucleus]
49. RXRA [nucleus] -- PPRE (PPARA:RXRA:Ligand:Co-activators complex)
50. RXRA [nucleus] -- PBREM (RXRA:NR1I3:Ligand complex)
51. RXRA [nucleus] -- XRE (RXRA:NR1I2:Ligand complex)
52. RXRA [nucleus] -- LXRE (NR1H3:Ligand:RXRA complex)
53. GR ligand leads to NR3C1:HSP90AA1:p23 complex
54. NR3C1:HSP90AA1:p23 complex leads to NR3C1:Ligand complex
55. NR3C1:HSP90AA1:p23 complex leads to (HSP90AA1, p23)
56. NR3C1:Ligand complex leads to 2xNR3C1:2xLigand complex
57. 2xNR3C1:2xLigand complex leads to Ligand; Ligand; GRE (2xNR3C1 complex)
58. 2xNR3C1:2xLigand complex inhibits NFKB2 [nucleus]
59. 2xNR3C1:2xLigand complex inhibits JUN [nucleus]
60. 2xNR3C1:2xLigand complex leads to nGRE (2xNR3C1:2xLigand complex)
61. VDR ligand leads to VDR
62. VDR leads to VDR:Ligand complex
63. VDR:Ligand complex inhibits FXR Target genes [nucleus]
64. VDR:Ligand complex leads to VDRE (VDR:Ligand:RXRA complex) (with RXRA [nucleus])
65. NR0B2 [nucleus] inhibits (CYP8B1, CYP7A1)
66. NFE2L2:Ligand complex leads to ARE (RXRA:Ligand:NFE2L2 complex)
67. FXR ligand leads to NR1H4
68. NR1H4 leads to NR1H4:Ligand complex
69. NR1H4:Ligand complex leads to NR1H4:RXRA:Ligand complex (with RXRA [nucleus])
70. NR1H4:RXRA:Ligand complex leads to FXRE (NR1H4:RXRA:Ligand complex)
71. NRF2 ligand leads to KEAP1:NFE2L2 complex
72. KEAP1:NFE2L2 complex leads to NFE2L2 [nucleus] + KEAP1
73. KEAP1:NFE2L2 complex leads to degradation

Also drawn, without a connecting line: Coregulators (SRPX2, NCOA3, NRIP1, PSMC5, PPARGC1A, NCOA1, NCOA2); (KTN1, NAV3, AMIGO2, PMP2 (LOC487015)); (CYP2B6, CYP3A12, [Drug and steroid metabolism]); (TSC22D3, THBD, CCL20, ALOX5AP, [Inflammation]); (SPRY1, TNFAIP3, BIRC3, S100P, GADD45B, SNAI2, MFGE8, CDKN1C, BIRC2, [Growth and apoptosis]); (UGT1A3, UGT1A6, UGT1A4, UGT1A1, [Phase 2 metabolism]); (CYP1A1, CYP1B1, CYP1A2, [Drug and steroid metabolism]); (STAT3, [Cell proliferation and apoptosis]); (UGT1A6, UGT1A3, UGT1A4, UGT1A1, [Phase 2 metabolism]); (SLC26A2, SLC19A2, MT1IP, STOM, SCNN1A, [Transport]); (CYP2B6, CYP2C9, CYP3A12, [Drug and steroid metabolism]); (PDK4, ACOX1, GPAM, PCK1, [Metabolism]); (UGT1A6, [Phase 2 metabolism]); (SERTAD2, FGFBP1, SERPINB9, CUL1, [Growth and apoptosis]); (SULT2A1, SULT1A1, CYP4A11, ALAS1, EHHADH, FOXO1); (ABCC3, ABCB1, ABCC2, [Multi-drug resistance]); (HSP90AA1, DNAJB1, HSP70 (HSPA1A), SERPINA1, G6PD, HSP90AB1, SQSTM1, PGD, ME1, HMOX1); Coregulators (SP1, JUN); (CYP3A12, CYP2A13, CYP2B6, GSTA2 (LOC481841), CYP2C9, CYP2C19, [Drug and steroid metabolism]); (CYP3A12, CYP2C9, [Drug and steroid metabolism], CYP2A13, CYP2C19, GSTA2 (LOC481841), CYP2B6); (CCL2, PTGS2, IL11, PDE4B, [Inflammation]); Co-activators; TATA box (NCOA1, EP300); (ABCC4, ABCB1, ABCC2, ABCC3, [Multi-drug resistance]); (B3GNT5, ANGPTL4, MGAM, ETNK2, [Metabolism]); (SLC7A11, GPX3, TXN, SOD3, TXNRD3, GSR, FTL (LOC484507), SRXN1, GPX2, TXNRD1, FTH1, PRDX6, PRDX1, GGT1, GCLC, [Antioxidant proteins], GCLM, BLVRB); Coregulators (NCOA1, NCOA2, SMC1A, SP1, NCOA6, PPARGC1A); Coregulators (SMARCA1, SRC, GCC1, KAT2B, EP300); (EPHA2, TGFB2, HBEGF, EPHA3, TGFA, PDGFB, B9D2 (TGFB1), HGF, EGR1, TGFBR2, FGF13, AGER, NRG1, [Growth factors and receptors]); (SLC2A11, SLC2A1, SLC2A6, SLC2A10, SLC2A9, ABCC3, ABCC5, SLC2A7, SLC2A13, SLC2A4, SLC2A2, ABCC4, SLC2A8, SLC2A12, SLC2A14, ABCC2, SLC2A5 (LOC489640), SLC2A3, [Transport], SLC5A2, SLC5A1, SLC5A4, PRPSAP2 (SLC5A10), SLC5A9, SLC5A6, SLC5A11, SLC5A12, SLC5A3, SLC5A7, SLC5A8, SLC5A5, SLC6A2, SLC6A1, SLC6A4, SLC6A11, SLC6A9, SLC6A6, SLC6A12 (SLC6A13), SLC6A14, SLC6A3, SLC6A7, SLC6A8, SLC6A5, SLC6A16, SLC6A15, SLC6A18, SLC6A20, SLC6A17, SLC6A19, SLC39A2, SLC39A1, SLC39A4, SLC39A10, SLC39A9, SLC39A6, SLC39A11, SLC39A12, SLC39A3, SLC39A7, SLC39A8, SLC39A5, SLC39A13, SLC39A14); (PPARD, MAFG, [Transcription factors], MAFF, NFE2L2); (ABCG5, ABCG8, [Multi-drug resistance]); (UGT1A3, GSTA2 (LOC481841), UGT1A1, GSTA1 (LOC481841), UGT2B7, UGT1A6, GSTA3, MGST3, MGST2, GSTT2, GSTA4, GSTA5, GSTT1, GSTP1, UGT1A4, [Phase 2 proteins], GSTM5, GSTM1, GSTM2, GSTM3, GSTM4 (LOC479912)); ([Phase 2 metabolism], UGT1A1, UGT1A4, UGT1A6, UGT1A3); (SLCO1B3 (SLCO1B2), FOXO1, CYP4F12, SULT2A1); (CYP7A1, FASN, SCD); ([Cell proliferation and differentiation], CDKN1B, JUND, IGFBP1, JUN, IL2, HES1); (CYP7A1, SULT2A1); (IL17B, B9D2 (TGFB1), IL12A, IL12B, IFNG, IL1B, [Inflammation], SERPINB2, MGST1); (CAVIN2, SRGN, ADGRF4, GPR153, LRRC8A, DNAJC15, TNS4,
ABHD2, SPINK13, PRRG4); (RGS2, FGD4, EDN2, SEC14L1, POU5F1 (LOC481709), EPB41L4B, CDC42EP3, CPEB4, PPP1R14C, AKAP13, TGFBR3, ANKRD1, DNER, [Signal transduction]); (ZIC2, BHLHE40, ARL5B, ACKR3, ENC1, PLK2, [Signal transduction]); EHHADH; (CYP2A13, CES1, PTGR1, CBR1, ALDH3A1, CYP4A11, CES5A, NQO1, ADH7, CES2, CES4A, CBR3, CES3, [Phase 1 proteins]); Unknown [nucleus]; PTPA [nucleus]; KLK4 [nucleus]; SCP2 [nucleus]; ACAA1 [nucleus]; DBI (LOC100683335) [nucleus]; FABP1 [nucleus]; SLC27A1 [nucleus]; CYP4A11 [nucleus]; APOA1 [nucleus]; CPT1A [nucleus]; APOA2 [nucleus]; CPT2 [nucleus]; APOC3 [nucleus]; ACADM [nucleus]; APOA5 [nucleus]; PLTP [nucleus]; CYP7A1 [nucleus]; CYP8B1 [nucleus]; CCND1 [nucleus]; CDK1 [nucleus]; CDK4 [nucleus]; MYC [nucleus]; CYP3A12 [nucleus]; FGF19 [nucleus]; SULT2A1 [nucleus]; UGT2B4 [nucleus]; IRS2 [nucleus]; FKBP5 [nucleus]; IP6K3 [nucleus]; PPARGC1A [nucleus]; ABCB4 [nucleus]; NR0B2 [nucleus]; ABCB11 [nucleus]; ZBTB45 [nucleus]; SLC10A1 [nucleus]; BAAT [nucleus]; SLCO2B1 [nucleus]

Members (292): SLC7A11, CYP2A13, HSP90AA1, IL17B, SLC26A2, NR3C1, KEAP1, CCL2, SPRY1, PPARD, CYP2B6, SMARCA1, CAVIN2, CYP3A12, NCOA1, EPHA2, NR0B2, TGFB2, KTN1, HBEGF, CES1, SRGN, PTGR1, PPARGC1A, PDK4, ZIC2, TSC22D3, ABCB11, NCOA2, SMC1A, RGS2, CBR1, CYP1A1, TGFB1, BHLHE40, ARL5B, IL12A, SLC2A11, LOC481841, SLC2A1, EPHA3, ADGRF4, BAAT, GPX3, TNFAIP3, ALDH3A1, SRC, UGT1A6, B3GNT5, FGD4, ABCC3, MAFG, GPR153, TGFA, SLC2A6, DNAJB1, SP1, CYP7A1, CYP4A11, CAP2, PTGS2, THBD, CYP8B1, IL12B, IFNG, PPARA, CES5A, CCL20, NAV3, EDN2, ANGPTL4, ACOX1, PDGFB, ABCB1, SLCO2B1, TXN, GSTA3, IP6K3, SEC14L1, SLC7A5, NFE2L2, HSPA1A, ABCG5, IRS2, SOD3, LOC481709, ABCB4, SLC2A10, IL11, DNAJC7, CYP1B1, NFKB2, MGST3, TXNRD3, GSR, NR1H4, SLC19A2, IL1B, FKBP5, NCOA6, CYP1A2, MGST2, MGAM, MAFF, LOC484507, LRRC8A, SRXN1, EPB41L4B, CDC42EP3, BIRC3, SERTAD2, HGF, GSTA4, SLC10A1, GPX2, ABCC2, GPAM, SULT1A1, DNAJC15, JUN, SLC2A9, EGR1, S100P, ETNK2, GADD45B, SNAI2, CPEB4, SERPINA1, TXNRD1, PCK1, FTH1, STAT3, NQO1, JUNB, G6PD, ACKR3, AMIGO2, MFGE8, ZBTB45, TGFBR2, PRDX6, PRDX1, STOM, SCNN1A, MYOF, GGT1, HSP90AB1, NR1I3, ENC1, PPP1R14C, CES2, ALOX5AP, SQSTM1, GCLC, GCC1, FGF13, PDE4B, ABCC5, NR1H3, SLC2A13, PGD, SLC2A4, FASN, GCLM, AGER, ACAA1, CDKN1C, RXRA, BLVRB, FGFBP1, SREBF1, SERPINB2, SLC2A2, BIRC2, LOC487015, AKAP13, TNS4, NRG1, KAT2B, ME1, ABCC4, HMOX1, POLK, ALAS1, SLC2A8, CBR3, ESR1, SLC2A12, GSTP1, PTPA, EP300, TGFBR3, ANKRD1, ABHD2, SPINK13, SERPINB9, EHHADH, CUL1, DNER, PLK2, ABCG8, PRRG4, MGST1, LOC489640, SLC2A3, FGF19, AHRR, CDKN1B, AIP, AHR, JUND, IGFBP1, BAX, EGFR, TNF, PTGES3, IL2, HES1, ARNT, CDC37, SCP2, CPT1A, APOC3, FABP1, CCND1, PLTP, LOC100683335, APOA2, CPT2, APOA1, ACADM, CDK4, MYC, SLC27A1, KLK4, APOA5, CDK1, SLCO1B2, NR1I2, SRPX2, NCOA3, FOXO1, NRIP1, PSMC5, VDR, GSTM3, LOC479912, SLC5A2, SLC5A1, SLC5A4, SLC5A10, SLC5A9, SLC5A6, SLC5A11, SLC5A12, SLC5A3, SLC5A7, SLC5A8, SLC5A5, SLC6A2, SLC6A1, SLC6A4, SLC6A11, SLC6A9, SLC6A6, SLC6A13, SLC6A14, SLC6A3, SLC6A7, SLC6A8, SLC6A5, SLC6A16, SLC6A15, SLC6A18, SLC6A20, SLC6A17, SLC6A19, SLC39A2, SLC39A1, SLC39A4, SLC39A10, SLC39A9, SLC39A6, SLC39A11, SLC39A12, SLC39A3, SLC39A7, SLC39A8, SLC39A5, SLC39A13, SLC39A14, SCD

Compounds: Ligand (Wikidata Q899107)

Linked pathways: Bile acid neosynthesis; Bile acid & xenobiotics transport; Transcription factors; Phase 2 metabolism; Drug and steroid metabolism; Cell proliferation and differentiation; Metabolism; Cell proliferation and apoptosis; Antioxidant proteins; bile acid conjugation; Inflammation; EGFR pathway; Hepatocyte proliferation; mitochondrial omega-oxidation; Cholesterol catabolism; peroxisomal beta-oxidation; lipoprotein metabolism; fatty acid transport; mitochondrial beta-oxidation; Bile acid detoxification; Growth and apoptosis; Signal transduction; Transport; Nuclear receptors; Multi-drug resistance; Phase 1 proteins; Phase 2 proteins; Growth factors and receptors
Diagram labels: TATA box; CAR target genes; PXR target genes; PPAR alpha target genes; AhR target genes; Other; LXR target genes; ER target genes; GR stimulatory target genes; GR inhibitory target genes; NRF2 target genes; VDR target genes
Notes on components:
- CYP7A1: is not affected in human
- SULT1A1: during fasting
- PTPA: plays a role in translocation of CAR
- Ligand: Omeprazole, TCDD, PCB
- [Hepatocyte proliferation]: in mice (possibly also in humans?)
Literature for components:
- IL17B: PMID 20619336
- NR3C1: PMID 12573484
- [Bile acid neosynthesis]: PMID 20399894
- CYP2B6: PMID 15581595
- CYP3A12: PMID 18288955
- [Bile acid & xenobiotics transport]: PMID 20399894
- NR0B2: PMID 15581595
- PPARGC1A: PMID 15581595
- UGT1A3: PMID 21420387
- B9D2 (TGFB1): PMID 12573486
- IL12A: PMID 16289099
- CYP2C9: PMID 18288955
- UGT1A1: PMID 21420387
- UGT1A6: PMID 21420387
- ABCC3: PMID 15581595
- CYP7A1: PMID 15581595
- CES3: PMID 15598615
- CAP2: PMID 15598615
- IL12B: PMID 16289099
- IFNG: PMID 16289099
- [Transcription factors]: PMID 19321346
- UGT2B7: PMID 21420387
- SULT2A1: PMID 17595319
- ABCB1: PMID 12611900
- SLC7A5: PMID 20619336
- CYP2A13: PMID 12611900
- ABCG5: PMID 21908933
- NR1H4: PMID 20399894
- IL1B: PMID 12573486
- CYP7A1: PMID 19106115
- GPX2: PMID 15923610
- ABCC2: PMID 15581595
- UGT1A4: PMID 21420387
- SULT1A1: PMID 15004031
- NQO1: PMID 21189866
- JUNB: PMID 12573486
- CYP2C19: PMID 18288955
- MYOF: PMID 20619336
- [Antioxidant proteins]: PMID 19321346
- CYP3A12: PMID 15581595
- CYP4A11: PMID 15581595
- [bile acid conjugation]: PMID 20399894
- NR1H3: PMID 21908933
- FASN: PMID 15581595
- ACAA1: PMID 14999402
- RXRA: PMID 15610735, 11803135
- SREBF1: PMID 15581595
- SERPINB2: PMID 12573486
- POLK: PMID 12573486
- ALAS1: PMID 12611900
- GSTA2 (LOC481841): PMID 12611900
- SULT2A1: PMID 14978251
- ESR1: PMID 21124311
- CYP2B6: PMID 18288955
- EHHADH: PMID 15581595
- CYP2A13: PMID 18288955
- ABCG8: PMID 21908933
- MGST1: PMID 17944540
- FGF19: PMID 15581595
- UGT1A1: PMID 11343253
- UGT1A6: PMID 21420387, 18288955, 17266942
- AHRR: PMID 12573486
- CDKN1B: PMID 12573486
- CYP1B1: PMID 12573486, 18288955, 17266942, 15598615, 20619336
- UGT1A1: PMID 21420387, 18288955, 17266942
- ALDH3A1: PMID 20619336
- GSTA2 (LOC481841): PMID 18288955, 17266942
- JUND: PMID 17952121
- NQO1: PMID 18288955, 17266942
- IGFBP1: PMID 15496506
- NFE2L2: PMID 17266942
- BAX: PMID 12573486
- JUN: PMID 15897893
- CYP1A2: PMID 12573486, 18288955, 17266942, 15598615, 20619336
- IL2: PMID 11120824
- HES1: PMID 21226706
- CYP1A1: PMID 12573486, 20619336, 17266942, 18288955, 15598615
- UGT1A6: PMID 21420387, 14999402
- NR1H3: PMID 14999402
- SCP2: PMID 14999402
- CPT1A: PMID 14999402
- APOC3: PMID 14999402
- FABP1: PMID 14999402
- CCND1: PMID 14999402
- PLTP: PMID 14999402
- DBI (LOC100683335): PMID 14999402
- APOA2: PMID 14999402
- CPT2: PMID 14999402
- APOA1: PMID 14999402
- CYP4A11: PMID 14999402
- ACADM: PMID 14999402
- CDK4: PMID 14999402
- CYP7A1: PMID 14999402
- MYC: PMID 14999402
- SLC27A1: PMID 14999402
- KLK4: PMID 14999402
- APOA5: PMID 14999402
- CDK1: PMID 14999402
- CYP8B1: PMID 14999402
- SLCO1B3 (SLCO1B2): PMID 19129222
- FOXO1: PMID 15340055
- CYP4F12: PMID 19129222
- UGT1A1: PMID 19129222
- ABCC4: PMID 19129222
- GSTA2 (LOC481841): PMID 19129222
- ABCB1: PMID 19129222
- NR3C1: PMID 12573484, 15541765
- CYP2C9: PMID 15581595
- [Bile acid detoxification]: PMID 20399894
- [Inflammation]: PMID 15501915
- [Growth and apoptosis]: PMID 15501915
- [Signal transduction]: PMID 15501915
- [Metabolism]: PMID 15501915
- [Transport]: PMID 15501915
- [Phase 1 proteins]: PMID 19321346
- [Phase 2 proteins]: PMID 19321346
- [Transport]: PMID 19321346
- [Growth factors and receptors]: PMID 19321346
References:
- Drocourt L et al. (2002) Expression of CYP3A4, CYP2B6, and CYP2C9 is regulated by the vitamin D receptor pathway in primary human hepatocytes. J Biol Chem. PMID 11991950
- Tachibana K et al. (2005) Gene expression profiling of potential peroxisome proliferator-activated receptor (PPAR) target genes in human hepatoblastoma cell lines inducibly expressing different PPAR isoforms. Nucl Recept. PMID 16197558
- Lindsey S et al. (2011) The aryl hydrocarbon receptor (AHR) transcription factor regulates megakaryocytic polyploidization. Br J Haematol. PMID 21226706
- Hayes JD et al. (2009) NRF2 and KEAP1 mutations: permanent activation of an adaptive response in cancer. Trends Biochem Sci. PMID 19321346
- Banning A et al. (2005) The GI-GPx gene is a target for Nrf2. Mol Cell Biol. PMID 15923610
- Le Vee M et al. (2010) Involvement of aryl hydrocarbon receptor in basal and 2,3,7,8-tetrachlorodibenzo-p-dioxin-induced expression of target genes in primary human hepatocytes. Toxicol In Vitro. PMID 20619336
- Marchand A et al. (2005) 2,3,7,8-Tetrachlorodibenzo-p-dioxin induces insulin-like growth factor binding protein-1 gene expression and counteracts the negative effect of insulin. Mol Pharmacol. PMID 15496506
- Li AC et al. (2004) PPAR- and LXR-dependent pathways controlling lipid metabolism and the development of atherosclerosis. J Lipid Res. PMID 15489539
- Handschin C et al. (2005) Regulatory network of lipid-sensing nuclear receptors: roles for CAR, PXR, LXR, and FXR. Arch Biochem Biophys. PMID 15581595
- Mimura J et al. (2003) Functional role of AhR in the expression of toxic effects by TCDD. Biochim Biophys Acta. PMID 12573486
- Hockley SL et al. (2007) AHR- and DNA-damage-mediated gene expression responses induced by benzo(a)pyrene in human cell lines. Chem Res Toxicol. PMID 17944540
- Jeon MS et al. (2000) The murine IL-2 promoter contains distal regulatory elements responsive to the Ah receptor, a member of the evolutionarily conserved bHLH-PAS transcription factor family. J Immunol. PMID 11120824
- Mandard S et al. (2004) Peroxisome proliferator-activated receptor alpha target genes. Cell Mol Life Sci. PMID 14999402
- Vezina CM et al. (2004) Subchronic exposure to TCDD, PeCDF, PCB126, and PCB153: effect on hepatic gene expression. Environ Health Perspect. PMID 15598615
- Koehle C et al. (2007) Coordinate regulation of Phase I and II xenobiotic metabolisms by the Ah receptor and Nrf2. Biochem Pharmacol. PMID 17266942
- Rochette-Egly C et al. (2009) Dynamic and combinatorial control of gene expression by nuclear retinoic acid receptors (RARs). Nucl Recept Signal. PMID 19471584
- Haarmann-Stemmann T et al. (2009) Growth factors, cytokines and their receptors as downstream targets of arylhydrocarbon receptor (AhR) signaling pathways. Biochem Pharmacol. PMID 18848820
- Weiss C et al. (2005) TCDD induces c-jun expression via a novel Ah (dioxin) receptor-mediated p38-MAPK-dependent pathway. Oncogene. PMID 15897893
- Willson TM et al. (2002) PXR, CAR and drug metabolism. Nat Rev Drug Discov. PMID 12120277
- Maglich JM et al. (2003) Identification of a novel human constitutive androstane receptor (CAR) agonist and its use in the identification of CAR target genes. J Biol Chem. PMID 12611900
- Xu RX et al. (2004) A structural basis for constitutive activity in the human CAR/RXRalpha heterodimer. Mol Cell. PMID 15610735
- Echchgadda I et al. (2004) Dehydroepiandrosterone sulfotransferase is a target for transcriptional induction by the vitamin D receptor. Mol Pharmacol. PMID 14978251
- Cai Y et al. (2002) The role of hepatocyte RXR alpha in xenobiotic-sensing nuclear receptor-mediated pathways. Eur J Pharm Sci. PMID 11803135
- Nilsson S et al. (2011) Estrogen receptors: therapies targeted to receptor subtypes. Clin Pharmacol Ther. PMID 21124311
- Weiss C et al. (2008) TCDD deregulates contact inhibition in rat liver oval cells via Ah receptor, JunD and cyclin A. Oncogene. PMID 17952121
- Rowlands JC et al. (1997) Aryl hydrocarbon receptor-mediated signal transduction. Crit Rev Toxicol. PMID 9099515
- Rodriguez-Sosa M et al. (2005) Over-production of IFN-gamma and IL-12 in AhR-null mice. FEBS Lett. PMID 16289099
- Echchgadda I et al. (2007) The xenobiotic-sensing nuclear receptors pregnane X receptor, constitutive androstane receptor, and orphan nuclear receptor hepatocyte nuclear factor 4alpha in the regulation of human steroid-/bile acid-sulfotransferase. Mol Endocrinol. PMID 17595319
- Gadaleta RM et al. (2010) Bile acids and their nuclear receptor FXR: Relevance for hepatobiliary and gastrointestinal disease. Biochim Biophys Acta. PMID 20399894
- Hariparsad N et al. (2009) Identification of pregnane-X receptor target genes and coactivator and corepressor binding to promoter elements in human hepatocytes. Nucleic Acids Res. PMID 19129222
- Bock KW (2011) From differential induction of UDP-glucuronosyltransferases in rat liver to characterization of responsible ligand-activated transcription factors, and their multilevel crosstalk in humans. Biochem Pharmacol. PMID 21420387
- Han S et al. (2009) Mechanism of vitamin D receptor inhibition of cholesterol 7alpha-hydroxylase gene transcription in human hepatocytes. Drug Metab Dispos. PMID 19106115
- Mueller M et al. (2010) Nrf2 target genes are induced under marginal selenium-deficiency. Genes Nutr. PMID 21189866
- Timsit YE et al. (2007) CAR and PXR: the xenobiotic-sensing receptors. Steroids. PMID 17284330
- Pascussi JM et al. (2003) The expression of CYP2B6, CYP2C9 and CYP3A4 genes: a tangle of networks of nuclear and steroid receptors. Biochim Biophys Acta. PMID 12573484
- Wang JC et al. (2004) Chromatin immunoprecipitation (ChIP) scanning identifies primary glucocorticoid receptor target genes. Proc Natl Acad Sci U S A. PMID 15501915
- Hashimoto K et al. (2011) Crosstalk of thyroid hormone receptor and liver X receptor in lipid metabolism and beyond [Review]. Endocr J. PMID 21908933
- Sugatani J et al. (2001) The phenobarbital response enhancer module in the human bilirubin UDP-glucuronosyltransferase UGT1A1 gene and regulation by the nuclear receptor CAR. Hepatology. PMID 11343253
- Krogsdam AM et al. (2002) Nuclear receptor corepressor-dependent repression of peroxisome-proliferator-activated receptor delta-mediated transactivation. Biochem J. PMID 11903058
- Maglich JM et al. (2004) The nuclear receptor CAR is a regulator of thyroid hormone metabolism during caloric restriction. J Biol Chem. PMID 15004031
- Gao H et al. (2008) Genome-wide identification of estrogen receptor alpha-binding sites in mouse liver. Mol Endocrinol. PMID 17901129
- Smoak KA et al. (2004) Mechanisms of glucocorticoid receptor signaling during inflammation. Mech Ageing Dev. PMID 15541765
- Kodama S et al. (2004) Nuclear receptors CAR and PXR cross talk with FOXO1 to regulate genes that encode drug-metabolizing and gluconeogenic enzymes. Mol Cell Biol. PMID 15340055
- Pavek P et al. (2008) Xenobiotic-induced transcriptional regulation of xenobiotic metabolizing enzymes of the cytochrome P450 superfamily in human extrahepatic tissues. Curr Drug Metab. PMID 18288955